Protein biosynthesis > mRNA quality control > Exon Junction complex (EJC) > peripheral components > component PYM
Glycine max, MapMan bin assignment (PLAZA 5.0)

Identifier: 17.3.1.2.3
Parent bin: Protein biosynthesis > mRNA quality control > Exon Junction complex (EJC) > peripheral components

Genes assigned to this bin (3):
- LOC100791525 (partner of Y14 and mago)
- LOC100820219 (partner of Y14 and mago)
- LOC102664750 (uncharacterized LOC102664750)
